Organism: Sorghum bicolor
Source: MapMan bin assignment (PLAZA 5.0)

Genes assigned to this bin (2):
- LOC8055966 (malate dehydrogenase, cytoplasmic)
- LOC8070482 (malate dehydrogenase, cytoplasmic)

MapMan bin: Lipid metabolism > fatty acid biosynthesis > citrate shuttle > cytosolic NAD-dependent malate dehydrogenase
Identifier: 5.1.1.3
Parent bin: Lipid metabolism > fatty acid biosynthesis > citrate shuttle
